Organism: Saccharum spontaneum
Source: MapMan bin assignment (PLAZA 5.0)

Genes assigned to this bin (15):
Sspon.01G0053520-2D, Sspon.02G0021630-1A, Sspon.02G0021630-1T, Sspon.02G0021630-2D, Sspon.04G0007930-1A, Sspon.04G0007930-2B, Sspon.04G0007930-3C, Sspon.05G0027300-1B, Sspon.05G0027300-1P, Sspon.05G0027300-2C, Sspon.05G0027300-2P, Sspon.06G0009230-1A, Sspon.06G0009230-1T, Sspon.06G0009230-2C, Sspon.06G0023040-1B

MapMan bin: External stimuli response > pathogen > defense mechanisms > defensin activities > defensin (PDF2)
Identifier: 26.9.3.2.2
Parent bin: External stimuli response > pathogen > defense mechanisms > defensin activities
